Cysteine biosynthesis in Nonomuraea ATCC 55076

Genome GCF_002057455.1 (Actinomycetota); 7 of 8 orthologous groups present.

- CysN, Sulfate adenylyltransferase large subunit (COG2895; EC 2.7.7.4): BKM31_RS10975 (WP_230466101.1, 618 aa), BKM31_RS51255 (WP_080045073.1, 420 aa)
- MET3, Sulfate adenylyltransferase small subunit (COG2046; EC 2.7.7.4): BKM31_RS51315 (WP_080045083.1, 404 aa)
- CysC, Adenylylsulfate kinase (COG0529; EC 2.7.1.25): BKM31_RS03785 (WP_080036802.1, 171 aa), BKM31_RS10975 (WP_230466101.1, 618 aa), BKM31_RS44235 (WP_230465670.1, 179 aa), BKM31_RS45615 (WP_080044037.1, 371 aa), BKM31_RS51315 (WP_080045083.1, 404 aa)
- CysH, Phosphoadenylyl sulfate (PAPS) reductase (COG0175; EC 1.8.4.8): BKM31_RS01335 (WP_080036393.1, 242 aa), BKM31_RS51250 (WP_080045072.1, 304 aa)
- CysJ, Sulfite reductase alpha subunit (flavoprotein) (COG0369; EC 1.8.1.2): BKM31_RS26360 (WP_080040673.1, 1039 aa)
- CysI, Sulfite reductase beta subunit (hemoprotein) (COG0155; EC 1.8.1.2): BKM31_RS01345 (WP_080036395.1, 562 aa), BKM31_RS62080 (WP_080037429.1, 590 aa)
- CysK, Cysteine synthase (COG0031; EC 2.5.1.47): BKM31_RS36430 (WP_080042442.1, 315 aa), BKM31_RS42555 (WP_080043503.1, 324 aa), BKM31_RS46095 (WP_186404534.1, 331 aa), BKM31_RS51440 (WP_080047477.1, 456 aa), BKM31_RS54265 (WP_080047546.1, 357 aa), BKM31_RS62650 (WP_230466498.1, 307 aa)
Not found in this genome: CysE (COG1045)
